Pathway: D-Amino acid metabolism - Monomorium pharaonis (pharaoh ant)
KEGG pathway mpha00470
Organism: Monomorium pharaonis (pharaoh ant) (Eukaryotes > Animals > Insects > Hymenoptera)
The steps and any description are KEGG's general ones. This genome's genes are matched to them by orthology.
Class: Metabolism > Metabolism of other amino acids

## Reactions
  cis-4-Hydroxy-D-proline => 1-Pyrroline-4-hydroxy-2-carboxylate. cis-4-Hydroxy-D-proline + Oxygen <=> 1-Pyrroline-4-hydroxy-2-carboxylate + Hydrogen peroxide (R04221, EC 1.4.3.3). Catalysed by D-amino-acid oxidase: Daao2 (105837236).
  D-Ornithine => 5-Amino-2-oxopentanoic acid. D-Ornithine + H2O + Oxygen <=> 5-Amino-2-oxopentanoic acid + Ammonia + Hydrogen peroxide (R02457, EC 1.4.3.3). Catalysed by D-amino-acid oxidase: Daao2.
  D-Arginine => 5-Guanidino-2-oxopentanoate. D-Arginine + H2O + Oxygen <=> 5-Guanidino-2-oxopentanoate + Ammonia + Hydrogen peroxide (R02923, EC 1.4.3.3). Catalysed by D-amino-acid oxidase: Daao2.
  D-Aspartate => Oxaloacetate. D-Aspartate + H2O + Oxygen <=> Oxaloacetate + Ammonia + Hydrogen peroxide (R00359, EC 1.4.3.1). Catalysed by D-aspartate oxidase: Daao1 (105839315).
  D-Glutamine => D-Glutamate. D-Glutamine + H2O <=> D-Glutamate + Ammonia (R01579, EC 3.5.1.2). Catalysed by glutaminase: GLS (105834133).
  D-Proline => 1-Pyrroline-2-carboxylate. D-Proline + Oxygen <=> 1-Pyrroline-2-carboxylate + Hydrogen peroxide (R02894, EC 1.4.3.3). Catalysed by D-amino-acid oxidase: Daao2.
